Organism: Boechera stricta
Source: BstrictaCyc enzyme list, placed on PMN pathways by enzyme name (computationally predicted pathway/genome database)

Reactions in order:
1. an acetoacetyl-[acp] + NADPH + H+ => a (3R)-3-hydroxybutanoyl-[acp] + NADP+ (EC 1.1.1.100)
   no enzyme is linked to this step in the database
2. a (3R)-3-hydroxybutanoyl-[acp] => H2O + a (2E)-but-2-enoyl-[acp] (EC 4.2.1.59)
   no enzyme is linked to this step in the database
3. a (2E)-but-2-enoyl-[acp] + NADH + H+ => a butanoyl-[acp] + NAD+ (EC 1.3.1.9)
   no enzyme is linked to this step in the database
4. a butanoyl-[acp] + a malonyl-[acp] + H+ => a 3-oxohexanoyl-[acp] + CO2 + a soluble [acyl-carrier protein] (EC 2.3.1.179, 2.3.1.41)
   no enzyme is linked to this step in the database
5. a 3-oxohexanoyl-[acp] + NADPH + H+ => a (3R)-3-hydroxyhexanoyl-[acp] + NADP+ (EC 1.1.1.100)
   no enzyme is linked to this step in the database
6. a (3R)-3-hydroxyhexanoyl-[acp] => a (2E)-hex-2-enoyl-[acp] + H2O (EC 4.2.1.59)
   no enzyme is linked to this step in the database
7. a (2E)-hex-2-enoyl-[acp] + NADH + H+ => a hexanoyl-[acp] + NAD+ (EC 1.3.1.9)
   no enzyme is linked to this step in the database
8. a hexanoyl-[acp] + a malonyl-[acp] + H+ => a 3-oxooctanoyl-[acp] + CO2 + a soluble [acyl-carrier protein] (EC 2.3.1.179, 2.3.1.41)
   no enzyme is linked to this step in the database
9. a 3-oxooctanoyl-[acp] + NADPH + H+ => a (3R)-3-hydroxyoctanoyl-[acp] + NADP+ (EC 1.1.1.100)
   no enzyme is linked to this step in the database
10. a (3R)-3-hydroxyoctanoyl-[acp] => a (2E)-oct-2-enoyl-[acp] + H2O (EC 4.2.1.59)
   no enzyme is linked to this step in the database
11. a (2E)-oct-2-enoyl-[acp] + NADH + H+ => an octanoyl-[acp] + NAD+ (EC 1.3.1.9)
   no enzyme is linked to this step in the database
12. an octanoyl-[acp] + a malonyl-[acp] + H+ => a 3-oxodecanoyl-[acp] + CO2 + a soluble [acyl-carrier protein] (EC 2.3.1.179, 2.3.1.41)
   no enzyme is linked to this step in the database
13. a 3-oxodecanoyl-[acp] + NADPH + H+ => a (3R)-3-hydroxydecanoyl-[acp] + NADP+ (EC 1.1.1.100)
   no enzyme is linked to this step in the database
14. a (3R)-3-hydroxydecanoyl-[acp] => a (2E)-dec-2-enoyl-[acp] + H2O (EC 4.2.1.59)
   no enzyme is linked to this step in the database
15. a (2E)-dec-2-enoyl-[acp] + NADH + H+ => a decanoyl-[acp] + NAD+ (EC 1.3.1.9)
   no enzyme is linked to this step in the database
16. a decanoyl-[acp] + a malonyl-[acp] + H+ => a 3-oxododecanoyl-[acp] + CO2 + a soluble [acyl-carrier protein] (EC 2.3.1.179, 2.3.1.41)
   no enzyme is linked to this step in the database
17. a 3-oxododecanoyl-[acp] + NADPH + H+ => a (3R)-3-hydroxydodecanoyl-[acp] + NADP+ (EC 1.1.1.100)
   no enzyme is linked to this step in the database
18. a (3R)-3-hydroxydodecanoyl-[acp] => a (2E)-dodec-2-enoyl-[acp] + H2O (EC 4.2.1.59)
   no enzyme is linked to this step in the database
19. a (2E)-dodec-2-enoyl-[acp] + NADH + H+ => a dodecanoyl-[acp] + NAD+ (EC 1.3.1.9)
   no enzyme is linked to this step in the database
20. a dodecanoyl-[acp] + a malonyl-[acp] + H+ => a 3-oxotetradecanoyl-[acp] + CO2 + a soluble [acyl-carrier protein] (EC 2.3.1.41, 2.3.1.179)
   no enzyme is linked to this step in the database
21. a 3-oxotetradecanoyl-[acp] + NADPH + H+ => a (3R)-3-hydroxytetradecanoyl-[acp] + NADP+ (EC 1.1.1.100)
   no enzyme is linked to this step in the database
22. a (3R)-3-hydroxytetradecanoyl-[acp] => a (2E)-tetradec-2-enoyl-[acp] + H2O (EC 4.2.1.59)
   no enzyme is linked to this step in the database
23. a (2E)-tetradec-2-enoyl-[acp] + NADH + H+ => a myristoyl-[acp] + NAD+ (EC 1.3.1.9)
   no enzyme is linked to this step in the database
24. a myristoyl-[acp] + a malonyl-[acp] + H+ => a 3-oxohexadecanoyl-[acp] + CO2 + a soluble [acyl-carrier protein] (EC 2.3.1.179, 2.3.1.41)
   no enzyme is linked to this step in the database
25. a 3-oxohexadecanoyl-[acp] + NADPH + H+ => a (3R)-3-hydroxyhexadecanoyl-[acp] + NADP+ (EC 1.1.1.100)
   no enzyme is linked to this step in the database
26. a (3R)-3-hydroxyhexadecanoyl-[acp] => H2O + a (2E)-hexadec-2-enoyl-[acp] (EC 4.2.1.59)
   no enzyme is linked to this step in the database
27. a (2E)-hexadec-2-enoyl-[acp] + NADH + H+ => a palmitoyl-[acp] + NAD+ (EC 1.3.1.9)
   no enzyme is linked to this step in the database
28. a palmitoyl-[acp] + H2O => palmitate + a soluble [acyl-carrier protein] + H+ (EC 3.1.2.14)
   enzyme: palmitoyl-[acyl-carrier-protein] hydrolase, encoded by Bostr.5022s0087, Bostr.26959s0261, Bostr.26959s0262
29. palmitate + coenzyme A + ATP => palmitoyl-CoA + diphosphate + AMP (EC 6.2.1.3)
   enzyme: palmitate-CoA ligase, encoded by Bostr.19424s0069, Bostr.7867s0186, Bostr.29223s0049, Bostr.2570s0067, Bostr.25993s0038, Bostr.25993s0037, Bostr.26675s0232, Bostr.29827s0078, Bostr.0568s0362, Bostr.25463s0225, Bostr.20129s0195, Bostr.29514s0048
30. a dodecanoyl-[acp] + H2O => a soluble [acyl-carrier protein] + laurate + H+ (EC 3.1.2.21)
   no enzyme is linked to this step in the database
   follows step 19
31. laurate + coenzyme A + ATP => lauroyl-CoA + diphosphate + AMP (EC 6.2.1.2, 6.2.1.3)
   no enzyme is linked to this step in the database

Genes (15): Bostr.5022s0087, Bostr.26959s0261, Bostr.26959s0262, Bostr.19424s0069, Bostr.7867s0186, Bostr.29223s0049, Bostr.2570s0067, Bostr.25993s0038, Bostr.25993s0037, Bostr.26675s0232, Bostr.29827s0078, Bostr.0568s0362, Bostr.25463s0225, Bostr.20129s0195, Bostr.29514s0048

This is the pathway palmitate biosynthesis II (bacteria and plants)

Identifier: PWY-5971
Synonyms: palmitate biosynthesis II (bacteria and plant cytoplasm)
Pathway class: Palmitate Biosynthesis
Part of: superpathway of fatty acid biosynthesis II (plant)
Linked pathways: an acetoacetyl-[acp] -> fatty acid biosynthesis initiation I; an octanoyl-[acp] -> lipoate biosynthesis and incorporation I; a (2E)-dec-2-enoyl-[acp] -> (5Z)-dodecenoate biosynthesis I; a (3R)-3-hydroxytetradecanoyl-[acp] -> lipid IVA biosynthesis
Evidence in the reference record: experimental

Summary (from the reference record of this pathway):
Palmitate is one of the most common saturated fatty acids found in animals and plants. It was discovered by Edmond Frémy in 1840 in saponified palm oil, of which it is a major component, and was named "palmitique". Palmitate is synthesized by stepwise condensation of C2 units to a growing acyl chain. Each elongation cycle results in the addition of two carbons to the acyl chain, and consists of four separate reactions. The first step is the condensation of a C2 unit with the nascent [acp]-bound acyl, forming a beta-ketoacyl-[acp] and CO2. This step is followed by reduction to a (3R)-3-hydroxyacyl-[acp], dehydration to a trans-delta2-enoyl-acyl-[acp], and a final reduction to form the elongated fatty acid-[acp]. This chain of event repeats itself several times, until the final product, palmitoyl-[acp], is formed. In plants, condensing enzyme KASI catalyzes the elongation cycle from C4 to C16 carbon length, and uses malonyl-ACP as the donor of C2 units. On the other hand, animals and lower eukaryotes such as yeast use malonyl-CoA as the C2 donor. Palmitoyl-[acp] is further extended to stearoyl-[acp] (see stearate biosynthesis II (bacteria and plants)) by condensing enzyme KASII. Additional specific condensing enzymes are required for further chain elongation to synthesize very long chain fatty acids (see very long chain fatty acid biosynthesis I).
